Pathway: Autophagy - animal - Pteropus alecto (black flying fox)
KEGG pathway pale04140
Organism: Pteropus alecto (black flying fox) (Eukaryotes > Animals > Mammals > Chiroptera)
Derived from the reference map by orthology, which does not show that the pathway is active here.
Class: Cellular Processes > Transport and catabolism

Interactions and regulation (reference wiring, genes placed by orthology):
The complex of IGF1R + 102881117 [INS] activates IRS1/IRS2/IRS4.
The complex of IGF1R + 102881117 [INS] indirectly activates HRAS group (HRAS, KRAS, NRAS, MRAS, RRAS, RRAS2).
IRS1/IRS2/IRS4 activates PIK3CB group (PIK3CB, PIK3CA, PIK3CD, PIK3R1, PIK3R2, 102891637 [PIK3R1_2_3]).
PIK3CB group activates Phosphatidylinositol-3,4,5-trisphosphate by phosphorylation.
Phosphatidylinositol-3,4,5-trisphosphate activates PDPK1.
PDPK1 activates AKT3/AKT1/AKT2 by phosphorylation.
AKT3/AKT1/AKT2 inhibits the complex of TSC2 + TSC1 by phosphorylation.
The complex of TSC2 + TSC1 inhibits RHEB.
RHEB activates the complex of RPTOR + DEPTOR + MTOR + AKT1S1 + MLST8.
The complex of RPTOR + DEPTOR + MTOR + AKT1S1 + MLST8 activates IGBP1/102890717 [IGBP1] and RPS6KB1/RPS6KB2.
The complex of RPTOR + DEPTOR + MTOR + AKT1S1 + MLST8 inhibits ULK1/ULK2 and ATG13 by phosphorylation.
RPS6KB1/RPS6KB2 indirectly inhibits IRS1/IRS2/IRS4.
IGBP1/102890717 [IGBP1] activates PPP2CA/PPP2CB.
PPP2CA/PPP2CB inhibits ULK1/ULK2 by dephosphorylation.
ULK1/ULK2 activates ATG2A/ATG2B, RB1CC1, ATG13, BECN1/BECN2, AMBRA1 and SMCR8 by phosphorylation.
ULK1/ULK2 activates ATG14.
ULK1/ULK2 binds ATG101.
ATG13 activates ATG9A/ATG9B, ATG14 and VMP1.
ATG13 binds RB1CC1 and ATG101.
RB1CC1 activates ATG16L1/ATG16L2.
VMP1 activates BECN1/BECN2.
BECN1/BECN2 activates NRBF2 and PIK3C3.
NRBF2 activates PIK3C3.
PIK3C3 activates 1-Phosphatidyl-D-myo-inositol by phosphorylation.
ATG14 activates NRBF2.
ATG14 binds BECN1/BECN2.
ATG2A/ATG2B binds WIPI2 group (WIPI2, WIPI1, WDR45B, WDR45).
WIPI2 group activates ATG16L1/ATG16L2.
AMBRA1 activates BECN1/BECN2 by phosphorylation.
AMBRA1 activates TRAF6.
TRAF6 activates ULK1/ULK2 by ubiquitination.
HRAS group indirectly activates PDPK1.
HRAS group activates RAF1.
RAF1 activates MAP2K1/MAP2K2 by phosphorylation.
MAP2K1/MAP2K2 activates MAPK3/MAPK1 by phosphorylation.
MAPK3/MAPK1 activates the complex of TSC2 + TSC1 by phosphorylation.
PTEN inhibits Phosphatidylinositol-3,4,5-trisphosphate by dephosphorylation.
DEPTOR inhibits MTOR.
The complex of TBK1 + TANK activates SMCR8 by phosphorylation.
The complex of C9orf72 + WDR41 + SMCR8 activates RAB8A/RAB39B.
RAB8A/RAB39B binds GDP.
RAB8A/RAB39B binds GTP.
RAB8A/RAB39B activates SQSTM1.
RAB1A activates C9orf72.
C9orf72 binds ULK1/ULK2, ATG13 and RB1CC1.
HIF1A indirectly activates DDIT4 and BNIP3.
BNIP3 inhibits RHEB and the complex of BCL2 + BCL2L1.
The complex of BCL2 + BCL2L1 inhibits BECN1/BECN2.
DDIT4 activates the complex of TSC2 + TSC1.
PRKCD activates MAPK10/MAPK9/MAPK8.
MAPK10/MAPK9/MAPK8 inhibits the complex of BCL2 + BCL2L1 by phosphorylation.
The complex of RRAGA/102886918 [RRAGA_B] + RRAGD/RRAGC activates the complex of RPTOR + DEPTOR + MTOR + AKT1S1 + MLST8.
MLST8 binds MTOR.
STK11 activates PRKAA2/PRKAA1 by phosphorylation.
PRKAA2/PRKAA1 activates the complex of TSC2 + TSC1 by phosphorylation.
PRKAA2/PRKAA1 inhibits RPTOR by phosphorylation.
RPTOR binds MTOR.
CAMKK2 activates PRKAA2/PRKAA1 by phosphorylation.
MAP3K7 activates PRKAA2/PRKAA1 by phosphorylation.
PRKACB/PRKACA inhibits PRKAA2/PRKAA1, ULK1/ULK2, ATG13 and GABARAPL1 group (GABARAPL1, GABARAP, GABARAPL2, MAP1LC3C, MAP1LC3B, MAP1LC3A) by phosphorylation.
PRKACB/PRKACA activates AKT1S1 by phosphorylation.
AKT1S1 inhibits MTOR and RPTOR.
ITPR1 inhibits BECN1/BECN2.
TP53INP2 activates VMP1 and GABARAPL1 group.
STX17 activates ATG14.
SUPT20H activates ATG9A/ATG9B.
SH3GLB1 activates UVRAG and ATG9A/ATG9B.
UVRAG indirectly inhibits ATG14.
UVRAG activates RUBCN and BECN1/BECN2.
RUBCN indirectly inhibits PIK3C3.
ERN1 indirectly activates MAPK10/MAPK9/MAPK8.
EIF2AK3 phosphorylates EIF2S1.
EIF2AK4 phosphorylates EIF2S1.
DAPK2/DAPK1/DAPK3 activates BECN1/BECN2 by phosphorylation.
BAD inhibits the complex of BCL2 + BCL2L1.
HMGB1 activates BECN1/BECN2.
PIK3R4 activates PIK3C3.
MTMR4/MTMR3 inhibits 1-Phosphatidyl-1D-myo-inositol 3-phosphate by dephosphorylation.
1-Phosphatidyl-1D-myo-inositol 3-phosphate activates WIPI2 group and ZFYVE1.
MTMR14 inhibits 1-Phosphatidyl-1D-myo-inositol 3-phosphate by dephosphorylation.
ATG7 activates ATG12 and GABARAPL1 group.
ATG12 binds ATG5.
ATG10 activates ATG12.
ATG16L1/ATG16L2 binds the complex of ATG5 + ATG12.
RAB33B activates ATG16L1/ATG16L2.
The complex of ATG12 + ATG5 + ATG16L1/ATG16L2 activates ATG3.
The complex of ATG12 + ATG5 + ATG16L1/ATG16L2 indirectly activates GABARAPL1 group.
ATG3 activates GABARAPL1 group.
PRKCQ indirectly activates GABARAPL1 group.
ATG4B group (ATG4B, ATG4D, ATG4A, ATG4C) activates GABARAPL1 group.
CFLAR inhibits ATG3.
Phosphatidylethanolamine binds GABARAPL1 group.
GABARAPL1 group binds SQSTM1 group (SQSTM1, NBR1, OPTN, CALCOCO2, TAX1BP1, WDFY3).
SQSTM1 group binds RPS27A/UBC/102893394 [UBB_C].
STX17 binds SNAP29.
SNAP29 binds VAMP8.
YKT6 binds SNAP29.
SNAP29 binds STX7.
GABARAPL1 group binds EPG5, PLEKHM1, VPS11 group (VPS11, VPS16, VPS18, VPS33A, VPS39, VPS41), BIRC6 and GORASP2/GORASP1.
EPG5 binds RAB7A/RAB7B.
GORASP2/GORASP1 binds LAMP2/LAMP1.
VPS11 group binds RAB7A/RAB7B.
PLEKHM1 binds RAB7A/RAB7B.

Genes:
PIK3C3 (102897610): phosphatidylinositol 3-kinase catalytic subunit type 3 [K00914; EC 2.7.1.137]
PIK3CB (102880320): phosphatidylinositol 4,5-bisphosphate 3-kinase catalytic subunit beta isoform [K00922; EC 2.7.1.153]
PIK3CA (102889227): phosphatidylinositol 4,5-bisphosphate 3-kinase catalytic subunit alpha isoform [K00922; EC 2.7.1.153]
PIK3CD (102889576): LOW QUALITY PROTEIN: phosphatidylinositol 4,5-bisphosphate 3-kinase catalytic subunit delta isoform [K00922; EC 2.7.1.153]
PTEN (102881949): phosphatidylinositol 3,4,5-trisphosphate 3-phosphatase and dual-specificity protein phosphatase PTEN isoform X1 [K01110; EC 3.1.3.16, 3.1.3.48, 3.1.3.67]
CTSB (102883622): cathepsin B [K01363; EC 3.4.22.1]
102882918: cathepsin L1 [K01365; EC 3.4.22.15]
102893228: cathepsin L1 [K01365; EC 3.4.22.15]
CTSD (102888325): cathepsin D [K01379; EC 3.4.23.5]
BAD (102877892): bcl2-associated agonist of cell death isoform X1 [K02158]
BCL2 (102896443): apoptosis regulator Bcl-2 [K02161]
PIK3R1 (102879163): phosphatidylinositol 3-kinase regulatory subunit alpha isoform X1 [K02649]
PIK3R2 (102879453): phosphatidylinositol 3-kinase regulatory subunit beta [K02649]
102891637: phosphoinositide-3-kinase regulatory subunit alpha/beta/delta [K02649]
HRAS (102896270): GTPase HRas isoform X3 [K02833]
RPS27A (102888155): ubiquitin-40S ribosomal protein S27a [K02977]
TRAF6 (102886476): TNF receptor-associated factor 6 isoform X1 [K03175; EC 2.3.2.27]
EIF2S1 (102884507): eukaryotic translation initiation factor 2 subunit 1 [K03237]
PRKACB (102877853): cAMP-dependent protein kinase catalytic subunit beta isoform X1 [K04345; EC 2.7.11.11]
PRKACA (102886679): cAMP-dependent protein kinase catalytic subunit alpha [K04345; EC 2.7.11.11]
RAF1 (102893439): RAF proto-oncogene serine/threonine-protein kinase isoform X1 [K04366; EC 2.7.11.1]
MAP2K1 (102897122): dual specificity mitogen-activated protein kinase kinase 1 isoform X1 [K04368; EC 2.7.12.2]
MAP2K2 (102879034): dual specificity mitogen-activated protein kinase kinase 2 [K04369; EC 2.7.12.2]
MAPK3 (102885749): mitogen-activated protein kinase 3 [K04371; EC 2.7.11.24]
MAPK1 (102895390): mitogen-activated protein kinase 1 [K04371; EC 2.7.11.24]
PPP2CA (102885289): serine/threonine-protein phosphatase 2A catalytic subunit alpha isoform [K04382; EC 3.1.3.16]
PPP2CB (102887013): serine/threonine-protein phosphatase 2A catalytic subunit beta isoform [K04382; EC 3.1.3.16]
MAP3K7 (102882452): mitogen-activated protein kinase kinase kinase 7 isoform X1 [K04427; EC 2.7.11.25]
MAPK10 (102885064): mitogen-activated protein kinase 10 isoform X5 [K04440; EC 2.7.11.24]
MAPK9 (102890689): mitogen-activated protein kinase 9 isoform X1 [K04440; EC 2.7.11.24]
MAPK8 (102892777): mitogen-activated protein kinase 8 isoform X1 [K04440; EC 2.7.11.24]
AKT3 (102879337): RAC-gamma serine/threonine-protein kinase isoform X1 [K04456; EC 2.7.11.1]
AKT1 (102885144): RAC-alpha serine/threonine-protein kinase isoform X1 [K04456; EC 2.7.11.1]
AKT2 (102898305): LOW QUALITY PROTEIN: RAC-beta serine/threonine-protein kinase [K04456; EC 2.7.11.1]
102881117: insulin [K04526]
BCL2L1 (102887704): bcl-2-like protein 1 [K04570]
RPS6KB1 (102889369): ribosomal protein S6 kinase beta-1 isoform X1 [K04688; EC 2.7.11.1]
RPS6KB2 (102891214): ribosomal protein S6 kinase beta-2 isoform X1 [K04688; EC 2.7.11.1]
CFLAR (102898217): CASP8 and FADD-like apoptosis regulator isoform X1 [K04724]
ITPR1 (102894982): inositol 1,4,5-trisphosphate receptor type 1 [K04958]
IGF1R (102885962): insulin-like growth factor 1 receptor [K05087; EC 2.7.10.1]
TBK1 (102878859): serine/threonine-protein kinase TBK1 isoform X1 [K05410; EC 2.7.11.10]
PRKCD (102888600): protein kinase C delta type [K06068; EC 2.7.11.13]
PDPK1 (102896950): 3-phosphoinositide-dependent protein kinase 1 [K06276; EC 2.7.11.1]
LAMP2 (102892281): lysosome-associated membrane glycoprotein 2 isoform X1 [K06528]
LAMP1 (102896860): lysosome-associated membrane glycoprotein 1 [K06528]
IRS2 (102898575): insulin receptor substrate 2 isoform X1 [K07187]
PRKAA2 (102884524): 5'-AMP-activated protein kinase catalytic subunit alpha-2 [K07198; EC 2.7.11.31]
PRKAA1 (102886520): 5'-AMP-activated protein kinase catalytic subunit alpha-1 isoform X1 [K07198; EC 2.7.11.31]
MTOR (102885092): serine/threonine-protein kinase mTOR [K07203; EC 2.7.11.1]
RPTOR (102885334): regulatory-associated protein of mTOR isoform X1 [K07204]
TSC1 (102878835): LOW QUALITY PROTEIN: hamartin [K07206]
TSC2 (102898762): tuberin isoform X11 [K07207]
RHEB (102889101): GTP-binding protein Rheb [K07208]
STK11 (102880044): serine/threonine-protein kinase STK11 [K07298; EC 2.7.11.1]
CAMKK2 (102884660): LOW QUALITY PROTEIN: calcium/calmodulin-dependent protein kinase kinase 2 [K07359; EC 2.7.11.17]
KRAS (102895590): GTPase KRas isoform X1 [K07827]
NRAS (102885950): GTPase NRas isoform X2 [K07828]
RRAS (102881941): ras-related protein R-Ras [K07829]
RRAS2 (102881508): ras-related protein R-Ras2 [K07830]
MRAS (102879891): ras-related protein M-Ras [K07831]
RAB1A (102896775): ras-related protein Rab-1A [K07874]
RAB7A (102898488): ras-related protein Rab-7a [K07897; EC 3.6.5.2]
RAB7B (102890609): ras-related protein Rab-7b [K07898]
RAB8A (102888123): ras-related protein Rab-8A [K07901]
RAB33B (102884973): ras-related protein Rab-33B [K07920]
RAB39B (102897325): ras-related protein Rab-39B [K07925]
MLST8 (102879416): target of rapamycin complex subunit LST8 isoform X1 [K08266]
HIF1A (102897284): hypoxia-inducible factor 1-alpha [K08268]
ULK2 (102895828): serine/threonine-protein kinase ULK2 isoform X2 [K08269; EC 2.7.11.1]
DDIT4 (102887761): DNA damage-inducible transcript 4 protein [K08270]
ATG13 (102897990): autophagy-related protein 13 isoform X1 [K08331]
PIK3R4 (102892160): phosphoinositide 3-kinase regulatory subunit 4 isoform X1 [K08333; EC 2.7.11.1]
BECN1 (102877943): beclin-1 isoform X2 [K08334]
BECN2 (102878296): beclin-2 [K08334]
ATG12 (102884588): ubiquitin-like protein ATG12 isoform X1 [K08336]
ATG7 (102891070): ubiquitin-like modifier-activating enzyme ATG7 [K08337]
ATG5 (102886802): autophagy-related protein 5 [K08339]
GABARAPL1 (102878715): gamma-aminobutyric acid receptor-associated protein-like 1 isoform X2 [K08341]
GABARAP (102880702): gamma-aminobutyric acid receptor-associated protein [K08341]
GABARAPL2 (102895647): gamma-aminobutyric acid receptor-associated protein-like 2 [K08341]
ATG4B (102878303): cysteine protease ATG4 [K08342; EC 3.4.22.-]
ATG4D (102882276): cysteine protease ATG4 [K08342; EC 3.4.22.-]
ATG4A (102892019): cysteine protease ATG4 [K08342; EC 3.4.22.-]
ATG4C (102898857): cysteine protease ATG4 [K08342; EC 3.4.22.-]
ATG3 (102895983): ubiquitin-like-conjugating enzyme ATG3 [K08343]
STX7 (102877802): syntaxin-7 isoform X1 [K08488]
STX17 (102879158): syntaxin-17 [K08491]
SNAP29 (102898328): synaptosomal-associated protein 29 isoform X1 [K08509]
VAMP8 (102898703): vesicle-associated membrane protein 8 [K08512]
YKT6 (102884580): synaptobrevin homolog YKT6 isoform X2 [K08516]
102893394: ubiquitin [K08770]
UBC (102894892): ubiquitin B/C [K08770]
DAPK2 (102885201): death-associated protein kinase 2 isoform X2 [K08803; EC 2.7.11.1]
DAPK1 (102891860): death-associated protein kinase 1 [K08803; EC 2.7.11.1]
DAPK3 (102892714): death-associated protein kinase 3 [K08803; EC 2.7.11.1]
ERN1 (102888330): LOW QUALITY PROTEIN: serine/threonine-protein kinase/endoribonuclease IRE1 [K08852; EC 2.7.11.1, 3.1.26.-]
EIF2AK3 (102894246): eukaryotic translation initiation factor 2-alpha kinase 3 isoform X1 [K08860; EC 2.7.11.1]
MAP1LC3C (102878545): LOW QUALITY PROTEIN: microtubule-associated proteins 1A/1B light chain 3C [K10435]
MAP1LC3B (102882289): microtubule-associated proteins 1A/1B light chain 3B [K10435]
MAP1LC3A (102898470): microtubule-associated proteins 1A/1B light chain 3A [K10435]
BIRC6 (102887070): baculoviral IAP repeat-containing protein 6 isoform X6 [K10586; EC 2.3.2.23]
HMGB1 (102882684): high mobility group protein B1 [K10802]
SH3GLB1 (102883754): endophilin-B1 isoform X2 [K11248]
TANK (102886105): TRAF family member-associated NF-kappa-B activator [K12650]
SQSTM1 (102891735): LOW QUALITY PROTEIN: sequestosome-1 [K14381]
BNIP3 (102887920): BCL2/adenovirus E1B 19 kDa protein-interacting protein 3 [K15464]
IRS1 (102891583): insulin receptor substrate 1 [K16172]
AKT1S1 (102897877): LOW QUALITY PROTEIN: proline-rich AKT1 substrate 1 [K16184]
102886918: Ras-related GTP-binding protein A/B [K16185]
RRAGA (102892615): Ras-related GTP-binding protein A/B [K16185]
RRAGD (102885483): Ras-related GTP-binding protein C/D [K16186]
RRAGC (102893050): Ras-related GTP-binding protein C/D [K16186]
EIF2AK4 (102897856): eIF-2-alpha kinase GCN2 isoform X1 [K16196; EC 2.7.11.1]
IRS4 (102895007): insulin receptor substrate 4 [K17446]
RB1CC1 (102897973): RB1-inducible coiled-coil protein 1 isoform X1 [K17589]
ZFYVE1 (102882696): zinc finger FYVE domain-containing protein 1 isoform X1 [K17603]
102890717: immunoglobulin-binding protein 1 [K17606]
IGBP1 (102895998): immunoglobulin-binding protein 1 [K17606]
ATG10 (102880667): ubiquitin-like-conjugating enzyme ATG10 [K17888]
ATG14 (102899026): beclin 1-associated autophagy-related key regulator [K17889]
ATG16L1 (102882119): autophagy-related protein 16-1 [K17890]
ATG2A (102895655): autophagy-related protein 2 homolog A isoform X1 [K17906]
ATG2B (102896408): autophagy-related protein 2 homolog B isoform X1 [K17906]
ATG9A (102879978): autophagy-related protein 9 [K17907]
ATG9B (102891317): autophagy-related protein 9 [K17907]
WIPI2 (102884976): WD repeat domain phosphoinositide-interacting protein 2 isoform X1 [K17908]
WIPI1 (102890320): WD repeat domain phosphoinositide-interacting protein 1 [K17908]
AMBRA1 (102896507): activating molecule in BECN1-regulated autophagy protein 1 isoform X1 [K17985]
NBR1 (102895717): next to BRCA1 gene 1 protein [K17987]
PRKCQ (102892408): protein kinase C theta type [K18052; EC 2.7.11.13]
MTMR4 (102884551): myotubularin-related protein 4 isoform X1 [K18082; EC 3.1.3.48, 3.1.3.64, 3.1.3.95]
MTMR3 (102888211): myotubularin-related protein 3 isoform X1 [K18082; EC 3.1.3.48, 3.1.3.64, 3.1.3.95]
MTMR14 (102882988): myotubularin-related protein 14 isoform X1 [K18086; EC 3.1.3.64, 3.1.3.95]
RUBCN (102882946): run domain Beclin-1 interacting and cysteine-rich containing protein [K19330]
ATG101 (102884365): autophagy-related protein 101 [K19730]
OPTN (102896340): optineurin [K19946]
VPS11 (102892347): vacuolar protein sorting-associated protein 11 homolog [K20179]
VPS16 (102877862): vacuolar protein sorting-associated protein 16 homolog [K20180]
VPS18 (102891795): vacuolar protein sorting-associated protein 18 homolog isoform X1 [K20181]
VPS33A (102881702): vacuolar protein sorting-associated protein 33A [K20182]
VPS39 (102887528): vam6/Vps39-like protein [K20183]
VPS41 (102897736): vacuolar protein sorting-associated protein 41 homolog isoform X1 [K20184]
DEPTOR (102880270): DEP domain-containing mTOR-interacting protein [K20402]
ATG16L2 (102888847): autophagy-related protein 16-2 [K20868]
SUPT20H (102887515): transcription factor SPT20 homolog isoform X5 [K21245]
NRBF2 (102882319): nuclear receptor-binding factor 2 isoform X1 [K21246]
TP53INP2 (102898719): tumor protein p53-inducible nuclear protein 2 [K21247]
VMP1 (102888220): vacuole membrane protein 1 [K21248]
UVRAG (102898978): UV radiation resistance-associated gene protein [K21249]
TAX1BP1 (102883910): Tax1-binding protein 1 [K21347]
CALCOCO2 (102879552): calcium-binding and coiled-coil domain-containing protein 2 isoform X1 [K21348]
ULK1 (102893241): serine/threonine-protein kinase ULK1 [K21357; EC 2.7.11.1]
WDFY3 (102888880): WD repeat and FYVE domain-containing protein 3 [K22262]
WDR45B (102877738): WD repeat-containing protein 45 [K22991]
WDR45 (102883859): WD repeat-containing protein 45 [K22991]
PLEKHM1 (102898419): pleckstrin homology domain-containing family M member 1 [K23282]
C9orf72 (102889735): guanine nucleotide exchange protein C9orf72 [K23609]
WDR41 (102894654): WD repeat-containing protein 41 [K23610]
SMCR8 (102879073): guanine nucleotide exchange protein SMCR8 [K23611]
EPG5 (102896884): ectopic P granules protein 5 [K23883]
GORASP2 (102879867): Golgi reassembly-stacking protein [K26797]
GORASP1 (102892586): Golgi reassembly-stacking protein [K26797]
